A KEGG organism pathway
Organism: Streptomyces nigrescens (Prokaryotes > Bacteria > Actinomycetota > Streptomyces)
The steps and any description are KEGG's general ones. This genome's genes are matched to them by orthology.

## Reaction sequence 1
Step 1: Phosphatidylethanolamine => Phosphatidyl-N-methylethanolamine. S-Adenosyl-L-methionine + Phosphatidylethanolamine <=> S-Adenosyl-L-homocysteine + Phosphatidyl-N-methylethanolamine (R02056, EC 2.1.1.17). Catalysed by phosphatidylethanolamine/phosphatidyl-N-methylethanolamine N-methyltransferase: HEK616_28220.
Step 2: Phosphatidyl-N-methylethanolamine => Phosphatidyl-N-dimethylethanolamine. S-Adenosyl-L-methionine + Phosphatidyl-N-methylethanolamine <=> S-Adenosyl-L-homocysteine + Phosphatidyl-N-dimethylethanolamine (R03424, EC 2.1.1.71). Catalysed by phosphatidylethanolamine/phosphatidyl-N-methylethanolamine N-methyltransferase: HEK616_28220.
Step 3: Phosphatidyl-N-dimethylethanolamine => Phosphatidylcholine. S-Adenosyl-L-methionine + Phosphatidyl-N-dimethylethanolamine <=> S-Adenosyl-L-homocysteine + Phosphatidylcholine (R01320, EC 2.1.1.71). Catalysed by phosphatidylethanolamine/phosphatidyl-N-methylethanolamine N-methyltransferase: HEK616_28220.

## Reaction sequence 2
Step 1: Phosphatidate => CDP-diacylglycerol. CTP + Phosphatidate <=> Diphosphate + CDP-diacylglycerol (R01799, EC 2.7.7.41). Catalysed by phosphatidate cytidylyltransferase: HEK616_54110.
Step 2: CDP-diacylglycerol => Phosphatidylserine. CDP-diacylglycerol + L-Serine <=> CMP + Phosphatidylserine (R01800, EC 2.7.8.8). Catalysed by CDP-diacylglycerol---serine O-phosphatidyltransferase: HEK616_47080.
Step 3: Phosphatidylserine => Phosphatidylethanolamine. Phosphatidylserine <=> Phosphatidylethanolamine + CO2 (R02055, EC 4.1.1.65). Catalysed by phosphatidylserine decarboxylase: psd (HEK616_47070).

## Further reactions
* Phosphatidylcholine => Choline phosphate + 1,2-Diacyl-sn-glycerol. Phosphatidylcholine + H2O <=> 1,2-Diacyl-sn-glycerol + Choline phosphate (R01312, EC 3.1.4.3). Catalysed by phospholipase C: HEK616_34780, plcC_1 (HEK616_42520), plcC_2 (HEK616_49490), HEK616_72890.
* sn-Glycero-3-phosphocholine => sn-Glycerol 3-phosphate + Choline. sn-Glycero-3-phosphocholine + H2O <=> Choline + sn-Glycerol 3-phosphate (R01030, EC 3.1.4.46). Catalysed by glycerophosphoryl diester phosphodiesterase: HEK616_15390, HEK616_19960, HEK616_21580, HEK616_41960, HEK616_66400, HEK616_68510.
* sn-Glycerol 3-phosphate <=> Glycerone phosphate. sn-Glycerol 3-phosphate + NAD+ <=> Glycerone phosphate + NADH + H+ (R00842, EC 1.1.1.94). Catalysed by glycerol-3-phosphate dehydrogenase (NAD(P)+): gpsA (HEK616_54740).
* 1-Acyl-sn-glycerol 3-phosphate => Phosphatidate. Phosphatidate + CoA <=> 1-Acyl-sn-glycerol 3-phosphate + Acyl-CoA (R02241, EC 2.3.1.51). Catalysed by 1-acyl-sn-glycerol-3-phosphate acyltransferase: HEK616_13750, HEK616_17390, HEK616_19950, HEK616_39640.
* Glycerone phosphate => sn-Glycerol 1-phosphate. sn-Glycerol 1-phosphate + NAD+ <=> Glycerone phosphate + NADH + H+ (R05679, EC 1.1.1.261). Catalysed by glycerol-1-phosphate dehydrogenase [NAD(P)+]: HEK616_45730.
* Glycerone phosphate => sn-Glycerol 1-phosphate. sn-Glycerol 1-phosphate + NADP+ <=> Glycerone phosphate + NADPH + H+ (R05680, EC 1.1.1.261). Catalysed by glycerol-1-phosphate dehydrogenase [NAD(P)+]: HEK616_45730.
* sn-Glycerol 3-phosphate <=> Glycerone phosphate. sn-Glycerol 3-phosphate + NADP+ <=> Glycerone phosphate + NADPH + H+ (R00844, EC 1.1.1.94). Catalysed by glycerol-3-phosphate dehydrogenase (NAD(P)+): gpsA.
* sn-Glycerol 3-phosphate <=> Glycerone phosphate. sn-Glycerol 3-phosphate + FAD <=> Glycerone phosphate + FADH2 (R00848, EC 1.1.5.3). Catalysed by glycerol-3-phosphate dehydrogenase: HEK616_00010, HEK616_18970.
* sn-Glycerol 3-phosphate => CDP-glycerol. CTP + sn-Glycerol 3-phosphate <=> Diphosphate + CDP-glycerol (R00856, EC 2.7.7.39). Catalysed by glycerol-3-phosphate cytidylyltransferase: HEK616_29830.
* Phosphatidylethanolamine => Ethanolamine phosphate + 1,2-Diacyl-sn-glycerol. Phosphatidylethanolamine + H2O <=> 1,2-Diacyl-sn-glycerol + Ethanolamine phosphate (R02052, EC 3.1.4.3). Catalysed by phospholipase C: HEK616_34780, plcC_1, plcC_2, HEK616_72890.
* sn-Glycero-3-phosphoethanolamine => Ethanolamine + sn-Glycerol 3-phosphate. sn-Glycero-3-phosphoethanolamine + H2O <=> Ethanolamine + sn-Glycerol 3-phosphate (R01470, EC 3.1.4.46). Catalysed by glycerophosphoryl diester phosphodiesterase: HEK616_15390, HEK616_19960, HEK616_21580, HEK616_41960, HEK616_66400, HEK616_68510.
* CDP-diacylglycerol => Phosphatidylglycerophosphate. CDP-diacylglycerol + sn-Glycerol 3-phosphate <=> CMP + Phosphatidylglycerophosphate (R01801, EC 2.7.8.5). Catalysed by CDP-diacylglycerol---glycerol-3-phosphate 3-phosphatidyltransferase: HEK616_53130.
* Phosphatidylglycerol => 1,2-Diacyl-sn-glycerol + 1,2-Diacyl-sn-glycerol. Phosphatidylglycerol + H2O <=> 1,2-Diacyl-sn-glycerol + sn-Glycerol 3-phosphate (R02027, EC 3.1.4.3). Catalysed by phospholipase C: HEK616_34780, plcC_1, plcC_2, HEK616_72890.
* CDP-diacylglycerol + Phosphatidylglycerol => Cardiolipin. Phosphatidylglycerol + CDP-diacylglycerol <=> Cardiolipin + CMP (R02030, EC 2.7.8.41). Catalysed by cardiolipin synthase (CMP-forming): HEK616_23760.

## Compounds on the reference map, across all species
Acyl-CoA; L-Serine; Acetaldehyde; sn-Glycerol 3-phosphate; Glycerone phosphate; Choline; Phosphatidylcholine; Ethanolamine; CDP-diacylglycerol; CDP-choline; Phosphatidylglycerol; Ethanolamine phosphate; Phosphatidylethanolamine; Phosphatidate; CDP-glycerol; CDP-ethanolamine; Choline phosphate; sn-Glycerol 1-phosphate; 1,2-Diacyl-sn-glycerol; sn-Glycero-3-phosphocholine; 1-Acyl-sn-glycerol 3-phosphate; 1-Phosphatidyl-D-myo-inositol; N-Methylethanolamine phosphate; sn-Glycero-3-phosphoethanolamine; Phosphatidyl-N-methylethanolamine; Acetylcholine; Phosphatidylserine; Acylglycerone phosphate; 1-Acylglycerophosphoinositol; L-Serine-phosphoethanolamine; Phosphatidylglycerophosphate; 2-Acyl-sn-glycerol 3-phosphate; 1-Acyl-sn-glycero-3-phosphocholine; 2-Acyl-sn-glycero-3-phosphocholine; Phosphatidyl-N-dimethylethanolamine; 1-Acyl-sn-glycero-3-phosphoethanolamine; 3-(O-Geranylgeranyl)-sn-glycerol 1-phosphate; 2,3-Bis-(O-geranylgeranyl)-sn-glycerol 1-phosphate; 2-Acyl-sn-glycero-3-phosphoethanolamine; 2-Acyl-sn-glycero-3-phosphoserine; Aminoacyl-phosphatidylglycerol; Cardiolipin; Triethanolamine; Diethanolamine; Phosphodimethylethanolamine; CDP-2,3-bis-(O-geranylgeranyl)-sn-glycerol; 1-Acyl-sn-glycero-3-phosphoserine; 1-Acyl-sn-glycero-3-phosphoglycerol; Monolysocardiolipin; Diacylglycerylhomoserine; Diacylglyceryl-N,N,N-trimethylhomoserine; 2,3-Bis-(O-geranylgeranyl)-sn-glycero-1-phospho-L-serine; 2,3-Bis-(O-phytanyl)-sn-glycerol 1-phosphate; Heptaprenylglyceryl phosphate; Heptaprenylglycerol; Diacetylheptaprenylglycerol

This pathway is Glycerophospholipid metabolism - Streptomyces nigrescens.
KEGG pathway snig00564
Class: Metabolism > Lipid metabolism

## Modules complete in this genome
* Phosphatidylcholine (PC) biosynthesis, PE => PC (M00091)
* Phosphatidylethanolamine (PE) biosynthesis, PA => PS => PE (M00093)

## Related pathways
* Glycolysis / Gluconeogenesis; Glycine, serine and threonine metabolism; Glycerolipid metabolism; Inositol phosphate metabolism; Ether lipid metabolism; Pyruvate metabolism
